Iron-sulfur cluster biosynthesis in Trinickia violacea

Class: Cofactor biosynthesis. Proteins placed by automatic annotation (unreviewed entries).

Member: cysteine desulfurase (EC 2.8.1.7). Genes: iscS (FAZ95_08560, A0A4P8IQN4)
  (sulfur carrier)-H + L-cysteine = (sulfur carrier)-SH + L-alanine [RHEA:43892]
